Organism: Micromonospora halophytica. Proteins placed by automatic annotation (unreviewed entries).

Sub-pathway: AMP from IMP
Step 1 of 2: adenylosuccinate synthase (EC 6.3.4.4). Genes: purA (GA0070560_10516, A0A1C5HLA4)
  IMP + L-aspartate + GTP = N(6)-(1,2-dicarboxyethyl)-AMP + GDP + phosphate + 2 H(+) [RHEA:15753]
Step 2 of 2: adenylosuccinate lyase (EC 4.3.2.2). Genes: GA0070560_1429 (A0A1C5JLT6)
  N(6)-(1,2-dicarboxyethyl)-AMP = fumarate + AMP [RHEA:16853]
  (2S)-2-[5-amino-1-(5-phospho-beta-D-ribosyl)imidazole-4-carboxamido]succinate = 5-amino-1-(5-phospho-beta-D-ribosyl)imidazole-4-carboxamide + fumarate [RHEA:23920]

Pathway: AMP biosynthesis via de novo pathway (purine metabolism) in Micromonospora halophytica.
